[NiFe] hydrogenase maturation in Sedimenticola selenatireducens

Class: Protein modification. Proteins placed by automatic annotation (unreviewed entries).

Member. Genes: hypF (FHP88_18945, A0A557RRA4)
  C-terminal L-cysteinyl-[HypE protein] + carbamoyl phosphate + ATP + H2O = C-terminal S-carboxamide-L-cysteinyl-[HypE protein] + AMP + phosphate + diphosphate + H(+) [RHEA:55636]
